Phenylalanine metabolism in Streptococcus pasteurianus ATCC 43144
Subsystem of AGORA2 Streptococcus pasteurianus ATCC 43144, a genome-scale metabolic model of Streptococcus pasteurianus ATCC 43144, version 2.01. It holds 10 reactions and 11 genes.

1. 3-deoxy-D-arabino-heptulosonate 7-phosphate synthetase, EC 4.1.2.15
   D-Erythrose 4-phosphate + H2O + Phosphoenolpyruvate -> 2-Dehydro-3-deoxy-D-arabino-heptonate 7-phosphate + phosphate  (cytosol)
   Genes: unknown gene and (SGPB_RS08780 or SGPB_RS08775) and unknown gene

2. 3-dehydroquinate synthase, EC 4.2.3.4
   2-Dehydro-3-deoxy-D-arabino-heptonate 7-phosphate -> 3-Dehydroquinate + phosphate  (cytosol)
   Genes: SGPB_RS06595

3. 3-dehydroquinate dehydratase, irreversible, EC 4.2.1.10
   3-Dehydroquinate -> 3-Dehydroshikimate + H2O  (cytosol)
   Genes: SGPB_RS06605

4. shikimate dehydrogenase, EC 1.1.1.25
   3-Dehydroshikimate + H+ + NADPH <-> NADP+ + Shikimate  (cytosol)
   Genes: SGPB_RS06600

5. shikimate kinase, EC 2.7.1.71
   ATP + Shikimate -> ADP + H+ + Shikimate 5-phosphate  (cytosol)
   Genes: SGPB_RS06890

6. 3-phosphoshikimate 1-carboxyvinyltransferase, EC 2.5.1.19
   Phosphoenolpyruvate + Shikimate 5-phosphate <-> 5-O-(1-Carboxyvinyl)-3-phosphoshikimate + phosphate  (cytosol)
   Genes: SGPB_RS06895

7. chorismate synthase, EC 4.2.3.5
   5-O-(1-Carboxyvinyl)-3-phosphoshikimate -> chorismate + phosphate  (cytosol)
   Genes: SGPB_RS06590

8. L-arogenate:2-oxoglutarate aminotransferase, EC 2.6.1.57
   L-Arogenate + Oxaloacetate <-> L-aspartate + Prephenate  (cytosol)
   Genes: SGPB_RS00210

9. prephenate dehydratase, EC 4.2.1.51
   H+ + Prephenate -> CO2 + H2O + keto-phenylpyruvate  (cytosol)
   Genes: SGPB_RS06885

10. Phenylalanine Transaminase, EC 2.6.1.1, 2.6.1.42, 2.6.1.5, 2.6.1.57, 2.6.1.58, 2.6.1.9
   2-Oxoglutarate + L-phenylalanine <-> L-glutamate + keto-phenylpyruvate  (cytosol)
   Genes: SGPB_RS00210 or (unknown gene and SGPB_RS07070)